Glycine, serine and threonine metabolism in Prevotella lascolaii (metagenomic species pangenome msp_0260)
Subsystem of Gut microbiome atlas model msp_0260, a genome-scale metabolic model of Prevotella lascolaii (metagenomic species pangenome msp_0260). It holds 24 reactions.
The model file names no subsystems; reactions are grouped by the subsystem or pathway that their identifiers have in BiGG, VMH, KEGG or MetaCyc, so a group may be only a fragment of its pathway.

1. Succinyl-CoA:glycine C-succinyl-transferase(decarboxylating), EC 2.3.1.29, 2.3.1.37
   CoA + L-2-Amino-acetoacetate => Acetyl-CoA + Glycine  (cytosol)

2. L-Serine:glyoxylate aminotransferase, EC 2.6.1.45
   Glyoxalate + L-Serine <=> Glycine + Hydroxypyruvate  (cytosol)

3. L-Threonine acetaldehyde-lyase, EC 4.1.2.5
   Glycine + Acetaldehyde => L-Threonine  (cytosol)

4. 5,10-Methylenetetrahydrofolate:glycine hydroxymethyltransferase, EC 2.1.2.1
   H2O + Glycine + 5-10-Methylenetetrahydrofolate <=> L-Serine + Tetrahydrofolate  (cytosol)

5. L-serine ammonia-lyase, EC 4.2.1.13, 4.3.1.15, 4.3.1.17, 4.3.1.19
   L-Serine => NH3 + Pyruvate  (cytosol)

6. L-Serine:pyruvate aminotransferase, EC 2.6.1.51
   Pyruvate + L-Serine <=> L-Alanine + Hydroxypyruvate  (cytosol)

7. L-Serine hydro-lyase (adding indoleglycerol-phosphate), EC 4.2.1.20
   L-Serine + Indoleglycerol phosphate => H2O + L-Tryptophan + Glyceraldehyde3-phosphate  (cytosol)

8. CDPdiacylglycerol:L-serine 3-O-phosphatidyltransferase, EC 2.7.8.8
   L-Serine + CDP-diacylglycerol => CMP + H+ + ps_BS  (cytosol)

9. S-aminomethyldihydrolipoylprotein:(6S)-tetrahydrofolate, EC 2.1.2.10
   Tetrahydrofolate + S-Aminomethyldihydrolipoylprotein <=> NH3 + 5-10-Methylenetetrahydrofolate + Dihydrolipolprotein  (cytosol)

10. dihydrolipoylprotein:NAD+ oxidoreductase, EC 1.8.1.4
   NAD + Dihydrolipolprotein <=> NADH + H+ + Lipoylprotein  (cytosol)

11. glycine:lipoylprotein oxidoreductase (decarboxylating and, EC 1.4.4.2
   Glycine + H+ + Lipoylprotein => CO2 + S-Aminomethyldihydrolipoylprotein  (cytosol)

12. ATP:L-aspartate 4-phosphotransferase, EC 2.7.2.4
   ATP + L-Aspartate + H+ <=> ADP + 4-Phospho-L-aspartate  (cytosol)

13. L-Aspartate-4-semialdehyde:NADP+ oxidoreductase (phosphorylating), EC 1.2.1.11
   NADP + Phosphate + L-Aspartate4-semialdehyde <=> NADPH + 4-Phospho-L-aspartate  (cytosol)

14. L-O-Phosphoserine phosphohydrolase, EC 3.1.3.3
   H2O + phosphoserine => Phosphate + L-Serine + H+  (cytosol)

15. L-Cystathionine Lysteine-lyase (deaminating), EC 4.4.1.1
   H2O + Cystathionine <=> NH3 + L-Cysteine + 2-Oxobutyrate  (cytosol)

16. L-Threonine:NAD+ oxidoreductase, EC 1.1.1.103
   NADH + H+ + L-2-Amino-acetoacetate => NAD + L-Threonine  (cytosol)

17. O-Phospho-L-homoserine phospho-lyase (adding water), EC 4.2.3.1, 4.2.99.2
   H2O + O-Phospho-L-homoserine => Phosphate + H+ + L-Threonine  (cytosol)

18. L-Homoserine:NAD+ oxidoreductase, EC 1.1.1.3
   NADH + H+ + L-Aspartate4-semialdehyde => NAD + L-Homoserine  (cytosol)

19. L-Homoserine:NADP+ oxidoreductase, EC 1.1.1.3
   NADPH + H+ + L-Aspartate4-semialdehyde => NADP + L-Homoserine  (cytosol)

20. L-Allothreonine acetaldehyde-lyase, EC 4.1.2.5
   L-Allothreonine => Glycine + Acetaldehyde  (cytosol)

21. 3-Phospho-D-glycerate:NAD+ 2-oxidoreductase, EC 1.1.1.95
   NADH + H+ + 3-Phosphonooxypyruvate => NAD + 3-Phosphoglycerate  (cytosol)

22. 3-Phosphoserine:2-oxoglutarate aminotransferase, EC 2.6.1.52
   2-Oxoglutarate + phosphoserine <=> L-Glutamate + 3-Phosphonooxypyruvate  (cytosol)

23. L-2,4-diaminobutyrate:2-oxoglutarate 4-aminotransferase, EC 2.6.1.76
   L-Glutamate + L-Aspartate4-semialdehyde <=> 2-Oxoglutarate + L-2,4-Diaminobutyrate  (cytosol)

24. L-2,4-diaminobutanoate carboxy-lyase, EC 4.1.1.86
   H+ + L-2,4-Diaminobutyrate => CO2 + 1,3-Propanediamine  (cytosol)